Alanine, aspartate and glutamate metabolism - Burkholderia diffusa
KEGG pathway bdf00250
Organism: Burkholderia diffusa (Prokaryotes > Bacteria > Betaproteobacteria > Burkholderia)
Derived from the reference map by orthology, which does not show that the pathway is active here.
Class: Metabolism > Amino acid metabolism

## GABA (gamma-Aminobutyrate) shunt (module M00027, partly present)
Step 1: L-Glutamate => 4-Aminobutanoate. Reaction R00261. No gene is listed for this step.
Step 2: 4-Aminobutanoate <=> Succinate semialdehyde. 4-Aminobutanoate + 2-Oxoglutarate <=> Succinate semialdehyde + L-Glutamate (R01648, EC 2.6.1.19). Catalysed by 4-aminobutyrate aminotransferase: WI26_25645.
Step 3: Succinate semialdehyde => Succinate. Succinate semialdehyde + NAD+ + H2O <=> Succinate + NADH + H+ (R00713, EC 1.2.1.16). Catalysed by succinate-semialdehyde dehydrogenase / glutarate-semialdehyde dehydrogenase: WI26_20605, gabD (WI26_16305), gabD (WI26_25650), gabD (WI26_28890). Alternatively: Succinate semialdehyde + NADP+ + H2O <=> Succinate + NADPH + H+ (R00714, EC 1.2.1.16, 1.2.1.79). Catalysed by succinate-semialdehyde dehydrogenase / glutarate-semialdehyde dehydrogenase: WI26_20605, gabD.

## Further reactions
- L-Glutamate <=> Ammonia + 2-Oxoglutarate. L-Glutamate + NAD+ + H2O <=> 2-Oxoglutarate + Ammonia + NADH + H+ (R00243, EC 1.4.1.2, 1.4.1.3). Catalysed by glutamate dehydrogenase (NAD(P)+): WI26_02850; glutamate dehydrogenase: WI26_22160.
- L-Glutamate <=> Ammonia + 2-Oxoglutarate. L-Glutamate + NADP+ + H2O <=> 2-Oxoglutarate + Ammonia + NADPH + H+ (R00248, EC 1.4.1.13, 1.4.1.3). Catalysed by glutamate dehydrogenase (NAD(P)+): WI26_02850; glutamate synthase (NADPH) large chain: WI26_01630; glutamate synthase (NADPH) small chain: gltD (WI26_01635).
- L-Glutamine + 2-Oxoglutarate => L-Glutamate. 2 L-Glutamate + NADP+ <=> L-Glutamine + 2-Oxoglutarate + NADPH + H+ (R00114, EC 1.4.1.13). Catalysed by glutamate synthase (NADPH) large chain: WI26_01630; glutamate synthase (NADPH) small chain: gltD.
- L-Glutamate => L-Glutamine. ATP + L-Glutamate + Ammonia <=> ADP + Orthophosphate + L-Glutamine (R00253, EC 6.3.1.2). Catalysed by glutamine synthetase: glnA (WI26_10265), WI26_10415, WI26_14435, WI26_23595.
- L-Glutamine => Ammonia + L-Glutamate. L-Glutamine + H2O <=> L-Glutamate + Ammonia (R00256, EC 3.5.1.2, 6.3.5.5). Catalysed by glutaminase: WI26_23770; carbamoyl-phosphate synthase large subunit: carB (WI26_05925); carbamoyl-phosphate synthase small subunit: WI26_05915.
- L-Glutamine => Carbamoyl phosphate. 2 ATP + L-Glutamine + HCO3- + H2O <=> 2 ADP + Orthophosphate + L-Glutamate + Carbamoyl phosphate (R00575, EC 6.3.5.5). Catalysed by carbamoyl-phosphate synthase large subunit: carB; carbamoyl-phosphate synthase small subunit: WI26_05915.
- L-Glutamine => D-Glucosamine 6-phosphate. L-Glutamine + D-Fructose 6-phosphate <=> L-Glutamate + D-Glucosamine 6-phosphate (R00768, EC 2.6.1.16). Catalysed by glutamine---fructose-6-phosphate transaminase (isomerizing): WI26_13625, WI26_14385, WI26_17550, WI26_16555, WI26_19230.
- L-Glutamine => 5-Phosphoribosylamine. 5-Phosphoribosylamine + Diphosphate + L-Glutamate <=> L-Glutamine + 5-Phospho-alpha-D-ribose 1-diphosphate + H2O (R01072, EC 2.4.2.14). Catalysed by amidophosphoribosyltransferase: WI26_18595.
- (S)-1-Pyrroline-5-carboxylate <=> L-Glutamate. (S)-1-Pyrroline-5-carboxylate + NAD+ + 2 H2O <=> L-Glutamate + NADH + H+ (R00707, EC 1.2.1.88). Catalysed by RHH-type transcriptional regulator, proline utilization regulon repressor / proline dehydrogenase / delta 1-pyrroline-5-carboxylate dehydrogenase: putA (WI26_00585).
- (S)-1-Pyrroline-5-carboxylate <=> L-Glutamate. (S)-1-Pyrroline-5-carboxylate + NADP+ + 2 H2O <=> L-Glutamate + NADPH + H+ (R00708, EC 1.2.1.88). Catalysed by RHH-type transcriptional regulator, proline utilization regulon repressor / proline dehydrogenase / delta 1-pyrroline-5-carboxylate dehydrogenase: putA.
- L-Alanine <=> Pyruvate. L-Alanine + 2-Oxoglutarate <=> Pyruvate + L-Glutamate (R00258, EC 2.6.1.2). Catalysed by alanine-synthesizing transaminase: WI26_08790.
- Pyruvate => L-Alanine. L-Alanine + NAD+ + H2O <=> Pyruvate + Ammonia + NADH + H+ (R00396, EC 1.4.1.1). Catalysed by alanine dehydrogenase: WI26_19775.
- L-Aspartate => Oxaloacetate. L-Aspartate + H2O + Oxygen <=> Oxaloacetate + Ammonia + Hydrogen peroxide (R00357, EC 1.4.3.16). Catalysed by L-aspartate oxidase: WI26_12095.
- L-Asparagine => L-Aspartate. L-Asparagine + H2O <=> L-Aspartate + Ammonia (R00485, EC 3.5.1.1). Catalysed by L-asparaginase: WI26_08920; L-asparaginase / beta-aspartyl-peptidase: WI26_19545.
- L-Aspartate => Fumarate. L-Aspartate <=> Fumarate + Ammonia (R00490, EC 4.3.1.1). Catalysed by aspartate ammonia-lyase: aspA (WI26_19090).
- L-Aspartate <=> L-Asparagine. ATP + L-Aspartate + L-Glutamine + H2O <=> AMP + Diphosphate + L-Asparagine + L-Glutamate (R00578, EC 6.3.5.4). Catalysed by asparagine synthase (glutamine-hydrolysing): WI26_23385.
- L-Aspartate => N6-(1,2-Dicarboxyethyl)-AMP. GTP + IMP + L-Aspartate <=> GDP + Orthophosphate + N6-(1,2-Dicarboxyethyl)-AMP (R01135, EC 6.3.4.4). Catalysed by adenylosuccinate synthase: WI26_08515, WI26_30000.
- N6-(1,2-Dicarboxyethyl)-AMP => Fumarate. N6-(1,2-Dicarboxyethyl)-AMP <=> Fumarate + AMP (R01083, EC 4.3.2.2). Catalysed by adenylosuccinate lyase: WI26_02835.
- L-Aspartate => N-Carbamoyl-L-aspartate. Carbamoyl phosphate + L-Aspartate <=> Orthophosphate + N-Carbamoyl-L-aspartate (R01397, EC 2.1.3.2). Catalysed by aspartate carbamoyltransferase catalytic subunit: pyrB (WI26_03850), WI26_23235.
- L-Aspartate => N-(L-Arginino)succinate. ATP + L-Citrulline + L-Aspartate <=> AMP + Diphosphate + N-(L-Arginino)succinate (R01954, EC 6.3.4.5). Catalysed by argininosuccinate synthase: WI26_17405.
- N-(L-Arginino)succinate => Fumarate. N-(L-Arginino)succinate <=> Fumarate + L-Arginine (R01086, EC 4.3.2.1). Catalysed by argininosuccinate lyase: WI26_11720, WI26_28510.
